EMBL GEMs Thermithiobacillus tepidarius DSM 3134: Glutamate metabolism
Organism: Thermithiobacillus tepidarius DSM 3134
3 reactions and 4 genes.
The model file names no subsystems; reactions are grouped by the subsystem or pathway that their identifiers have in BiGG, VMH, KEGG or MetaCyc, so a group may be only a fragment of its pathway.

- ATP + L-Glutamate + Ammonium → ADP + L-Glutamine + H+ + Phosphate in the cytosol. Glutamine synthetase (EC 6.3.1.2), encoded by WP_028989447.1.
- 2-Oxoglutarate + L-Glutamine + H+ + NADPH → 2 L-Glutamate + NADP+ in the cytosol. Glutamate synthase (NADPH) (EC 1.4.1.13), encoded by WP_028988956.1 and WP_038017887.1.
- L-Glutamate + H+ → 4-Aminobutanoate + CO2 in the cytosol. Glutamate Decarboxylase (EC 4.1.1.15), encoded by WP_028989377.1.